Carbohydrate-active enzymes of one genome, by CAZy family (locus or protein name [GenBank protein]).
Glycoside Hydrolases (GH) in 47 proteins; GlycosylTransferases (GT) in 35 proteins; Polysaccharide Lyases (PL) in 1 proteins; Carbohydrate Esterases (CE) in 5 proteins; Carbohydrate-Binding Modules (CBM) in 12 proteins

GH3
  CJO87_14270 [AXW29303.1]
  CJO87_12265 [AXW28951.1]
GH5
  endoglucanase, partial (fragment) [ART33537.1]
  CJO87_18990 [AXW30392.1]
GH6+CBM2
  CJO87_21260 [AXW30771.1]
GH13
  CJO87_19390 (TreS) [AXW30457.1]
  CJO87_19360 (TreY) [AXW30452.1]
GH15
  CJO87_09920 [AXW28547.1]
GH18+CBM5
  CJO87_19565 [AXW30485.1]
GH23
  CJO87_14575 [AXW29357.1]
  CJO87_06330 [AXW27903.1]
  CJO87_03880 [AXW30096.1]
  CJO87_18005 [AXW30297.1]
  CJO87_12730 [AXW29037.1]
GH23+CBM50
  CJO87_08300 [AXW28260.1]
GH24
  CJO87_01625 [AXW27074.1]
  CJO87_13180 [AXW29116.1]
  CJO87_01250 [AXW27009.1]
  CJO87_13845 [AXW29226.1]
  CJO87_13545 [AXW30218.1]
GH28
  CJO87_09280 [AXW28438.1]
  CJO87_22555 [AXW30994.1]
  CJO87_22800 [AXW31804.1]
GH31
  CJO87_12175 [AXW28938.1]
GH32
  CJO87_24950 [AXW31415.1]
GH37
  CJO87_19575 [AXW30487.1]
GH73
  CJO87_19945 [AXW30553.1]
GH77
  CJO87_19365 (MalQ) [AXW30453.1]
GH102
  CJO87_03545 [AXW27404.1]
GH103
  CJO87_12950 (MltB) [AXW29076.1]
  CJO87_24735 [AXW31375.1]
GH135
  CJO87_18570 [AXW30322.1]
GH166+CE21
  CJO87_01860 [AXW30064.1]
GH186
  CJO87_02265 [AXW27183.1]
  CJO87_03380 (MdoG) [AXW27374.1]
  CJO87_19500 [AXW30476.1]
GH191
  CJO87_06560 [AXW27944.1]
GHnc
  CJO87_03435 [AXW27384.1]
  CJO87_24875 [AXW31402.1]
  CJO87_22595 [AXW31001.1]
  CJO87_09405 [AXW30153.1]
GHnc+GH13
  CJO87_19395 [AXW30458.1]
GT1
  CJO87_04480 [AXW27565.1]
GT2
  CJO87_20025 [AXW31756.1]
  CJO87_06760 [AXW27981.1]
  CJO87_10670 [AXW28680.1]
  CJO87_03375 [AXW27373.1]
  CJO87_16095 [AXW29628.1]
  CJO87_14690 [AXW29375.1]
  CJO87_14695 [AXW29376.1]
  CJO87_20135 [AXW30587.1]
  CJO87_06770 [AXW27983.1]
  CJO87_06765 [AXW27982.1]
  CJO87_19630 (PgaC) [AXW30497.1]
GT4
  CJO87_23500 [AXW31157.1]
  CJO87_23520 [AXW31161.1]
  CJO87_07420 [AXW28097.1]
  CJO87_06430 [AXW27918.1]
GT5
  CJO87_19400 [AXW30459.1]
GT9
  CJO87_14670 (WaaC) [AXW29371.1]
  CJO87_15405 (WaaF) [AXW29505.1]
  CJO87_21515 (WaaC) [AXW30815.1]
GT19
  CJO87_10130 [AXW28581.1]
GT20
  CJO87_24015 (OtsA) [AXW31251.1]
  CJO87_22015 (OtsA) [AXW30901.1]
GT28
  CJO87_03730 (MurG) [AXW27434.1]
GT30
  CJO87_14665 [AXW29370.1]
GT32
  CJO87_20140 [AXW30588.1]
GT51
  CJO87_02715 [AXW27259.1]
  CJO87_04100 (MtgA) [AXW27500.1]
GT83
  CJO87_10655 [AXW28677.1]
  CJO87_24505 [AXW31827.1]
GT104
  CJO87_12255 [AXW28950.1]
GT119
  CJO87_03725 (FtsW) [AXW27433.1]
  CJO87_18135 [AXW29978.1]
GT121
  CJO87_06755 [AXW27980.1]
GT130
  CJO87_10780 [AXW28700.1]
PLnc
  CJO87_23505 [AXW31158.1]
CE4
  CJO87_07225 [AXW28063.1]
CE4+GH153
  CJO87_19625 (PgaB) [AXW30496.1]
CE8
  CJO87_18910 [AXW30379.1]
CE11
  CJO87_03765 [AXW27441.1]
CBM32
  CJO87_19585 [AXW30489.1]
CBM48+GH13
  CJO87_19370 (TreZ) [AXW30454.1]
  CJO87_19375 (GlgX) [AXW30455.1]
  CJO87_19385 [AXW30456.1]
CBM50
  CJO87_12220 [AXW28946.1]
  CJO87_18105 [AXW29972.1]
  CJO87_07085 [AXW28039.1]
  CJO87_11260 [AXW28784.1]
CBM63
  CJO87_14030 [AXW29258.1]

Name of this entry: Ralstonia solanacearum SL3882.